A KEGG organism pathway
Organism: Vulcanisaeta souniana (Prokaryotes > Archaea > Thermoproteota > Vulcanisaeta)
Derived from the reference map by orthology, which does not show that the pathway is active here.
Only part of this genome's gene assignments is listed here.

Reactions
- L-Leucine <=> 4-Methyl-2-oxopentanoate. L-Leucine + 2-Oxoglutarate <=> 4-Methyl-2-oxopentanoate + L-Glutamate (R01090, EC 2.6.1.42). Catalysed by branched-chain amino acid aminotransferase: ilvE (Vsou_21400).
- Enzyme N6-(dihydrolipoyl)lysine => Enzyme N6-(lipoyl)lysine. Enzyme N6-(dihydrolipoyl)lysine + NAD+ <=> Enzyme N6-(lipoyl)lysine + NADH + H+ (R07618, EC 1.8.1.4). Catalysed by dihydrolipoyl dehydrogenase: Vsou_18880.
- (R)-Methylmalonyl-CoA <=> Succinyl-CoA (R00833, EC 5.4.99.2). Catalysed by methylmalonyl-CoA mutase, N-terminal domain: Vsou_00400; methylmalonyl-CoA mutase, C-terminal domain: Vsou_00410.
- 2-Methylacetoacetyl-CoA => Propanoyl-CoA + Acetyl-CoA. Propanoyl-CoA + Acetyl-CoA <=> CoA + 2-Methylacetoacetyl-CoA (R00927, EC 2.3.1.16). Catalysed by acetyl-CoA acyltransferase: Vsou_23100.
- Acetyl-CoA <=> Acetoacetyl-CoA. 2 Acetyl-CoA <=> CoA + Acetoacetyl-CoA (R00238, EC 2.3.1.16, 2.3.1.9). Catalysed by acetyl-CoA C-acetyltransferase: Vsou_01860, Vsou_03520, Vsou_04270, Vsou_05500, Vsou_05510, Vsou_15610; acetyl-CoA acyltransferase: Vsou_23100.
- Acetyl-CoA + Acetoacetyl-CoA => (S)-3-Hydroxy-3-methylglutaryl-CoA. (S)-3-Hydroxy-3-methylglutaryl-CoA + CoA <=> Acetyl-CoA + H2O + Acetoacetyl-CoA (R01978, EC 2.3.3.10). Catalysed by hydroxymethylglutaryl-CoA synthase: Vsou_03080.
- (S)-3-Hydroxyisobutyrate <=> (S)-Methylmalonate semialdehyde. (S)-3-Hydroxyisobutyrate + NAD+ <=> (S)-Methylmalonate semialdehyde + NADH + H+ (R05066, EC 1.1.1.31). Catalysed by 3-hydroxyisobutyrate dehydrogenase: Vsou_17190, Vsou_18930.
- (S)-Methylmalonate semialdehyde => Methylmalonate. (S)-Methylmalonate semialdehyde + NAD+ + H2O <=> Methylmalonate + NADH + H+ (R03869, EC 1.2.1.3). Catalysed by aldehyde dehydrogenase (NAD+): Vsou_08910.
- Acetoacetate => Acetoacetyl-CoA. ATP + Acetoacetate + CoA <=> AMP + Diphosphate + Acetoacetyl-CoA (R01357, EC 6.2.1.16). Catalysed by acetoacetyl-CoA synthetase: Vsou_21680.
- L-Valine <=> 3-Methyl-2-oxobutanoic acid. L-Valine + 2-Oxoglutarate <=> 3-Methyl-2-oxobutanoic acid + L-Glutamate (R01214, EC 2.6.1.42). Catalysed by branched-chain amino acid aminotransferase: ilvE.
- L-Isoleucine <=> (S)-3-Methyl-2-oxopentanoic acid. L-Isoleucine + 2-Oxoglutarate <=> (S)-3-Methyl-2-oxopentanoic acid + L-Glutamate (R02199, EC 2.6.1.42). Catalysed by branched-chain amino acid aminotransferase: ilvE.

Name of this pathway: Valine, leucine and isoleucine degradation - Vulcanisaeta souniana
KEGG pathway vso00280
Class: Metabolism > Amino acid metabolism
